1914243.6 (emmamglass/ProbioticsAndWomensHealth): Biosynthesis of unsaturated fatty acids
Organism: Citrobacter europaeus
3 reactions and 13 genes.
The model file names no subsystems; reactions are grouped by the subsystem or pathway that their identifiers have in BiGG, VMH, KEGG or MetaCyc, so a group may be only a fragment of its pathway.
Identifiers like for:FORMB_24570 are KEGG genes, often of other species, which seem to stand in for this genome's matching genes.

1. rxn07573, EC 1.1.1.-
   3-Oxostearoyl-CoA + NADPH + H+ <-> 3-Hydroxystearoyl-CoA + NADP  (cytosol)
   Genes: for:FORMB_24570 or pdu:PDUR_27320 or cbra:A6J81_07090 or echg:FY206_07150 or cbra:A6J81_08735 or bsm:BSM4216_1545 or mfun:GXM21_03100 or dwd:DSCW_59070 or cdn:BN940_01441 or ast:Asulf_00050 or abas:ACPOL_1082

2. rxn07725, EC 4.2.1.-
   (6Z,9Z,12Z,15Z,18Z,21Z)-3-Hydroxytetracosahexa-6,9,12,15,18,21- enoyl-CoA <-> (2E,6Z,9Z,12Z,15Z,18Z,21Z)-Tetracosahepta-2,6,9,12,15,18,21-enoyl- CoA + H2O  (cytosol)
   Genes: cbra:A6J81_24535 or cbra:A6J81_16575

3. rxn07741, EC 4.2.1.-
   (6Z,9Z,12Z,15Z,18Z)-3-Hydroxytetracosapenta-6,9,12,15,18-enoyl-CoA <-> (2E,6Z,9Z,12Z,15Z,18Z)-Tetracosahexa-2,6,9,12,15,18-enoyl-CoA + H2O  (cytosol)
   Genes: cbra:A6J81_24535 or cbra:A6J81_16575

Genes: for:FORMB_24570, pdu:PDUR_27320, cbra:A6J81_07090, echg:FY206_07150, cbra:A6J81_08735, bsm:BSM4216_1545, mfun:GXM21_03100, dwd:DSCW_59070, cdn:BN940_01441, ast:Asulf_00050, abas:ACPOL_1082, cbra:A6J81_24535, cbra:A6J81_16575